Valine, leucine and isoleucine biosynthesis - Thermostichus vulcanus
KEGG pathway tvn00290
Organism: Thermostichus vulcanus (Prokaryotes > Bacteria > Cyanobacteriota > Thermostichus)
Projected from a reference pathway through KEGG orthologs, so not all of it need apply to this organism.
Class: Metabolism > Amino acid metabolism

[Valine/isoleucine biosynthesis, pyruvate => valine / 2-oxobutanoate => isoleucine (module M00019, complete in this genome)]
(1) Pyruvate => (S)-2-Acetolactate. (S)-2-Acetolactate + CO2 <=> 2 Pyruvate (R00226, EC 2.2.1.6). Catalysed by acetolactate synthase I/II/III large subunit: ilvG (NIES2134_112600), ilvB (NIES2134_117490); acetolactate synthase I/III small subunit: ilvN (NIES2134_110400).
(2) (S)-2-Acetolactate <=> 3-Hydroxy-3-methyl-2-oxobutanoic acid (R05071, EC 1.1.1.86). Catalysed by ketol-acid reductoisomerase: ilvC (NIES2134_121800).
(3) 3-Hydroxy-3-methyl-2-oxobutanoic acid <=> (R)-2,3-Dihydroxy-3-methylbutanoate. (R)-2,3-Dihydroxy-3-methylbutanoate + NADP+ <=> 3-Hydroxy-3-methyl-2-oxobutanoic acid + NADPH + H+ (R04440, EC 1.1.1.86). Catalysed by ketol-acid reductoisomerase: ilvC.
  Alternative to steps 2-3: (S)-2-Acetolactate => (R)-2,3-Dihydroxy-3-methylbutanoate. (R)-2,3-Dihydroxy-3-methylbutanoate + NADP+ <=> (S)-2-Acetolactate + NADPH + H+ (R04439, EC 1.1.1.86). Catalysed by ketol-acid reductoisomerase: ilvC.
(4) (R)-2,3-Dihydroxy-3-methylbutanoate => 3-Methyl-2-oxobutanoic acid. (R)-2,3-Dihydroxy-3-methylbutanoate <=> 3-Methyl-2-oxobutanoic acid + H2O (R04441, EC 4.2.1.9). Catalysed by dihydroxy-acid dehydratase: ilvD (NIES2134_106840).
(5) 3-Methyl-2-oxobutanoic acid => L-Valine. L-Valine + 2-Oxoglutarate <=> 3-Methyl-2-oxobutanoic acid + L-Glutamate (R01214, EC 2.6.1.42). Catalysed by branched-chain amino acid aminotransferase: NIES2134_101940, NIES2134_122650.
(6) New starting compound: 2-Oxobutanoate => (S)-2-Aceto-2-hydroxybutanoate. Pyruvate + 2-Oxobutanoate <=> (S)-2-Aceto-2-hydroxybutanoate + CO2 (R08648, EC 2.2.1.6). Catalysed by acetolactate synthase I/II/III large subunit: ilvG, ilvB; acetolactate synthase I/III small subunit: ilvN.
(7) (S)-2-Aceto-2-hydroxybutanoate <=> (R)-3-Hydroxy-3-methyl-2-oxopentanoate (R05069, EC 1.1.1.86). Catalysed by ketol-acid reductoisomerase: ilvC.
(8) (R)-3-Hydroxy-3-methyl-2-oxopentanoate <=> (R)-2,3-Dihydroxy-3-methylpentanoate. (R)-2,3-Dihydroxy-3-methylpentanoate + NADP+ <=> (R)-3-Hydroxy-3-methyl-2-oxopentanoate + NADPH + H+ (R05068, EC 1.1.1.86). Catalysed by ketol-acid reductoisomerase: ilvC.
(9) (R)-2,3-Dihydroxy-3-methylpentanoate => (S)-3-Methyl-2-oxopentanoic acid. (R)-2,3-Dihydroxy-3-methylpentanoate <=> (S)-3-Methyl-2-oxopentanoic acid + H2O (R05070, EC 4.2.1.9). Catalysed by dihydroxy-acid dehydratase: ilvD.
(10) (S)-3-Methyl-2-oxopentanoic acid => L-Isoleucine. L-Isoleucine + 2-Oxoglutarate <=> (S)-3-Methyl-2-oxopentanoic acid + L-Glutamate (R02199, EC 2.6.1.42). Catalysed by branched-chain amino acid aminotransferase: NIES2134_101940, NIES2134_122650.

[Leucine biosynthesis, 2-oxoisovalerate => 2-oxoisocaproate (module M00432, complete in this genome)]
(1) 3-Methyl-2-oxobutanoic acid + Acetyl-CoA => alpha-Isopropylmalate. alpha-Isopropylmalate + CoA <=> Acetyl-CoA + 3-Methyl-2-oxobutanoic acid + H2O (R01213, EC 2.3.3.13). Catalysed by 2-isopropylmalate synthase: leuA (NIES2134_111500), NIES2134_110690.
(2) alpha-Isopropylmalate <=> (2R,3S)-3-Isopropylmalate. alpha-Isopropylmalate <=> 2-Isopropylmaleate + H2O (R03968, EC 4.2.1.33). Catalysed by 3-isopropylmalate/(R)-2-methylmalate dehydratase large subunit: leuC (NIES2134_110110); 3-isopropylmalate/(R)-2-methylmalate dehydratase small subunit: NIES2134_113740. Then: (2R,3S)-3-Isopropylmalate <=> 2-Isopropylmaleate + H2O (R04001, EC 4.2.1.33). Catalysed by 3-isopropylmalate/(R)-2-methylmalate dehydratase large subunit: leuC; 3-isopropylmalate/(R)-2-methylmalate dehydratase small subunit: NIES2134_113740.
(3) (2R,3S)-3-Isopropylmalate => 4-Methyl-2-oxopentanoate. (2R,3S)-3-Isopropylmalate + NAD+ <=> (2S)-2-Isopropyl-3-oxosuccinate + NADH + H+ (R04426, EC 1.1.1.85). Catalysed by 3-isopropylmalate dehydrogenase: leuB (NIES2134_115320). Then: 4-Methyl-2-oxopentanoate + CO2 <=> (2S)-2-Isopropyl-3-oxosuccinate (R01652). Non-enzymatic.

[Isoleucine biosynthesis, pyruvate => 2-oxobutanoate (module M00535, partly present)]
(1) Pyruvate => (R)-2-Methylmalate. Reaction R07399. No gene is listed for this step.
(2) (R)-2-Methylmalate => 2-Methylmaleate. (R)-2-Methylmalate <=> 2-Methylmaleate + H2O (R03896, EC 4.2.1.35). Catalysed by 3-isopropylmalate/(R)-2-methylmalate dehydratase large subunit: leuC; 3-isopropylmalate/(R)-2-methylmalate dehydratase small subunit: NIES2134_113740.
(3) 2-Methylmaleate => D-erythro-3-Methylmalate. 2-Methylmaleate + H2O <=> D-erythro-3-Methylmalate (R03898, EC 4.2.1.35). Catalysed by 3-isopropylmalate/(R)-2-methylmalate dehydratase large subunit: leuC; 3-isopropylmalate/(R)-2-methylmalate dehydratase small subunit: NIES2134_113740.
(4) D-erythro-3-Methylmalate => 2-Oxobutanoate. 2-Oxobutanoate + CO2 + NADH + H+ <=> D-erythro-3-Methylmalate + NAD+ (R00994, EC 1.1.1.85). Catalysed by 3-isopropylmalate dehydrogenase: leuB.

[Further reactions]
  3-Methyl-2-oxobutanoic acid <=> L-Valine. L-Valine + Pyruvate <=> 3-Methyl-2-oxobutanoic acid + L-Alanine (R01215, EC 2.6.1.66). Catalysed by valine--pyruvate aminotransferase: NIES2134_116620.
  L-Leucine <=> 4-Methyl-2-oxopentanoate. L-Leucine + 2-Oxoglutarate <=> 4-Methyl-2-oxopentanoate + L-Glutamate (R01090, EC 2.6.1.42). Catalysed by branched-chain amino acid aminotransferase: NIES2134_101940, NIES2134_122650.

[Modules complete in this genome]
  Valine/isoleucine biosynthesis, pyruvate => valine / 2-oxobutanoate => isoleucine (M00019)
  Leucine biosynthesis, 2-oxoisovalerate => 2-oxoisocaproate (M00432)
